Organism: Brassica oleracea
Source: MapMan bin assignment (PLAZA 5.0)

Genes assigned to this bin (4):
BolC1t05396H, BolC3t12751H, BolC9t59996H, BolSC21t60282H

MapMan bin: Cell cycle organisation > mitosis and meiosis > sister chromatid separation > cohesin dissociation > centromeric cohesion protection factor (SGO)
Identifier: 13.3.4.4.2
Parent bin: Cell cycle organisation > mitosis and meiosis > sister chromatid separation > cohesin dissociation
